XMP biosynthesis via de novo pathway in Ammonifex degensii KC4

Class: Purine metabolism. Proteins placed by automatic annotation (unreviewed entries).

Sub-pathway: XMP from IMP
Step 1 of 1: IMP dehydrogenase (EC 1.1.1.205). Genes: guaB (Adeg_1137, C9RDC8)
  IMP + NAD(+) + H2O = XMP + NADH + H(+) [RHEA:11708]
